Organism: Catenulispora acidiphila DSM 44928. Proteins placed by automatic annotation (unreviewed entries).

Member: phosphoenolpyruvate carboxykinase (GTP) (EC 4.1.1.32). Genes: pckG (Caci_0734, C7Q0P1)
  oxaloacetate + GTP = phosphoenolpyruvate + GDP + CO2 [RHEA:10388]
Member: fructose-bisphosphatase (EC 3.1.3.11). Genes: Caci_8277 (C7QKK1)
  beta-D-fructose 1,6-bisphosphate + H2O = beta-D-fructose 6-phosphate + phosphate [RHEA:11064]
Member: glucose-6-phosphate isomerase (EC 5.3.1.9). Genes: pgi (Caci_7561, C7QB95)
  alpha-D-glucose 6-phosphate = beta-D-fructose 6-phosphate [RHEA:11816]
Member: triose-phosphate isomerase (EC 5.3.1.1). Genes: tpiA (Caci_5606, C7QAZ2)
  D-glyceraldehyde 3-phosphate = dihydroxyacetone phosphate [RHEA:18585]

Pathway: gluconeogenesis (carbohydrate biosynthesis) in Catenulispora acidiphila DSM 44928.
